L-valine biosynthesis in Croceitalea dokdonensis DOKDO 023

Class: Amino-acid biosynthesis. Proteins placed by automatic annotation (unreviewed entries).

Sub-pathway: L-valine from pyruvate
Step 1 of 4: acetolactate synthase (EC 2.2.1.6). Genes: I595_1694 (A0A0P7AU95), I595_474 (A0A0P7AXN6), I595_473 (A0A0P7AZ97)
  2 pyruvate + H(+) = (2S)-2-acetolactate + CO2 [RHEA:25249]
Step 3 of 4: dihydroxy-acid dehydratase (EC 4.2.1.9). Genes: ilvD (I595_475, A0A0N8H4J8)
  (2R,3R)-2,3-dihydroxy-3-methylpentanoate = (S)-3-methyl-2-oxopentanoate + H2O [RHEA:27694]
  (2R)-2,3-dihydroxy-3-methylbutanoate = 3-methyl-2-oxobutanoate + H2O [RHEA:24809]
Step 4 of 4: branched-chain-amino-acid transaminase (EC 2.6.1.42). Genes: I595_3238 (A0A0P7AWN3)
  L-isoleucine + 2-oxoglutarate = (S)-3-methyl-2-oxopentanoate + L-glutamate [RHEA:24801]
  L-valine + 2-oxoglutarate = 3-methyl-2-oxobutanoate + L-glutamate [RHEA:24813]
  L-leucine + 2-oxoglutarate = 4-methyl-2-oxopentanoate + L-glutamate [RHEA:18321]

Not placed at a step:
Other members. Genes: I595_472 (A0A0P7ANN8)
